# Fatty Acid Oxidation (SMP0373527)

Organism: Haemophilus haemolyticus M19501
Category: Metabolite Pathway / Metabolic
Propagated by homology from SMP0000781

## Summary
Fatty acid oxidation is also known as beta-oxidation. The fatty acid oxidation pathway converts fatty acids into acetyl-CoA under both anaerobic and aerobic conditions. Enzymes in this pathway can process short and long chain fatty acids, both starting the conversion of acyl-CoA to enoyl-CoA. The pathway continues in a cycle, each turn removing two carbon atoms from the input acyl-CoA to produce acetyl-CoA and NADH. Fatty acids are an important source of energy because they can be reduced due to their anhydrous properties. In addition, fatty acid oxidation yields more energy when compared to carbohydrates.

## Proteins
3-oxoacyl-[acyl-carrier-protein] synthase 1; 2-succinylbenzoate--CoA ligase; Long-chain-fatty-acid--CoA ligase

## Genes in the diagram
menB, fabB, GG9_1452

## Compounds and other labels in the diagram
(3S)-3-hydroxyacyl-CoA ; a 2,3,4- saturated fatty acid; a 2,3,4-saturated fatty acyl CoA ; a 3-oxoacyl-CoA ; Acetyl-CoA; Adenosine monophosphate; Adenosine triphosphate; an oxidized electron-transfer flavoprotein ; a trans-2-enoyl-CoA ; Coenzyme A; Hydrogen Ion; NAD; NADH; Pyrophosphate; Reduced electron-transfer flavoprotein; Water